Inositol phosphate metabolism - Acyrthosiphon pisum (pea aphid)
KEGG pathway api00562
Organism: Acyrthosiphon pisum (pea aphid) (Eukaryotes > Animals > Insects > other Insecta)
The steps and any description are KEGG's general ones. This genome's genes are matched to them by orthology.
Class: Metabolism > Carbohydrate metabolism

[Inositol phosphate metabolism, PI=> PIP2 => Ins(1,4,5)P3 => Ins(1,3,4,5)P4 (module M00130, complete in this genome)]
1. 1-Phosphatidyl-D-myo-inositol => 1-Phosphatidyl-1D-myo-inositol 4-phosphate. ATP + 1-Phosphatidyl-D-myo-inositol <=> ADP + 1-Phosphatidyl-1D-myo-inositol 4-phosphate (R03361, EC 2.7.1.67). Catalysed by phosphatidylinositol 4-kinase A: Pi4KIIIalpha (100160263); phosphatidylinositol 4-kinase type 2: Pi4KIIalpha (100163132); phosphatidylinositol 4-kinase B: fwd (100160544).
2. 1-Phosphatidyl-1D-myo-inositol 4-phosphate => 1-Phosphatidyl-D-myo-inositol 4,5-bisphosphate. ATP + 1-Phosphatidyl-1D-myo-inositol 4-phosphate <=> ADP + 1-Phosphatidyl-D-myo-inositol 4,5-bisphosphate (R03469, EC 2.7.1.68). Catalysed by 1-phosphatidylinositol-4-phosphate 5-kinase: 100161889, 100167842, 115034895.
3. 1-Phosphatidyl-D-myo-inositol 4,5-bisphosphate => D-myo-Inositol 1,4,5-trisphosphate. 1-Phosphatidyl-D-myo-inositol 4,5-bisphosphate + H2O <=> D-myo-Inositol 1,4,5-trisphosphate + 1,2-Diacyl-sn-glycerol (R03435, EC 3.1.4.11). Catalysed by phosphatidylinositol phospholipase C, gamma-1: sl (100166969); phosphatidylinositol phospholipase C, beta: norpA (100162131), Plc21C (100166756); phosphatidylinositol phospholipase C, gamma-2: 100161327; phosphatidylinositol phospholipase C, epsilon: 100168206.
4. D-myo-Inositol 1,4,5-trisphosphate => 1D-myo-Inositol 1,3,4,5-tetrakisphosphate. ATP + D-myo-Inositol 1,4,5-trisphosphate <=> ADP + 1D-myo-Inositol 1,3,4,5-tetrakisphosphate (R03433, EC 2.7.1.127). Catalysed by 1D-myo-inositol-triphosphate 3-kinase: IP3K1 (100164481), IP3K2 (100165797).

[Inositol phosphate metabolism, Ins(1,3,4,5)P4 => Ins(1,3,4)P3 => myo-inositol (module M00131, partly present)]
1. 1D-myo-Inositol 1,3,4,5-tetrakisphosphate => 1D-myo-Inositol 1,3,4-trisphosphate. 1D-myo-Inositol 1,3,4,5-tetrakisphosphate + H2O <=> 1D-myo-Inositol 1,3,4-trisphosphate + Orthophosphate (R03430, EC 3.1.3.56). Catalysed by inositol polyphosphate 5-phosphatase INPP5A: 5PtaseI (100164713); inositol polyphosphate 5-phosphatase INPP5J/K: 100164453.
2. 1D-myo-Inositol 1,3,4-trisphosphate => D-myo-Inositol 3,4-bisphosphate. 1D-myo-Inositol 1,3,4-trisphosphate + H2O <=> D-myo-Inositol 3,4-bisphosphate + Orthophosphate (R03427, EC 3.1.3.57). Catalysed by inositol polyphosphate 1-phosphatase: Ipp (100162683), 103308779.
3. D-myo-Inositol 3,4-bisphosphate => 1D-myo-Inositol 3-phosphate. Reaction R04372. No gene is listed for this step.
4. 1D-myo-Inositol 3-phosphate => myo-Inositol. 1D-myo-Inositol 3-phosphate + H2O <=> myo-Inositol + Orthophosphate (R01187, EC 3.1.3.25). Catalysed by myo-inositol-1(or 4)-monophosphatase: 100168304, 100169259.

[Inositol phosphate metabolism, Ins(1,3,4)P3 => phytate (module M00132, partly present)]
1. 1D-myo-Inositol 1,3,4-trisphosphate => 1D-myo-Inositol 1,3,4,6-tetrakisphosphate. ATP + 1D-myo-Inositol 1,3,4-trisphosphate <=> ADP + 1D-myo-Inositol 1,3,4,6-tetrakisphosphate (R03429, EC 2.7.1.159). Catalysed by inositol-1,3,4-trisphosphate 5/6-kinase / inositol-tetrakisphosphate 1-kinase: 100159102.
2. 1D-myo-Inositol 1,3,4,6-tetrakisphosphate => 1D-myo-Inositol 1,3,4,5,6-pentakisphosphate. ATP + 1D-myo-Inositol 1,3,4,6-tetrakisphosphate <=> ADP + 1D-myo-Inositol 1,3,4,5,6-pentakisphosphate (R03478, EC 2.7.1.140). Catalysed by inositol-polyphosphate multikinase: 100166192.
3. 1D-myo-Inositol 1,3,4,5,6-pentakisphosphate => Phytic acid. Reaction R05202. No gene is listed for this step.

[Further reactions]
  1-Phosphatidyl-D-myo-inositol => Inositol 1-phosphate. 1-Phosphatidyl-D-myo-inositol + H2O <=> Inositol 1-phosphate + 1,2-Diacyl-sn-glycerol (R03332, EC 3.1.4.11). Catalysed by phosphatidylinositol phospholipase C, gamma-1: sl; phosphatidylinositol phospholipase C, beta: norpA, Plc21C; phosphatidylinositol phospholipase C, gamma-2: 100161327; phosphatidylinositol phospholipase C, epsilon: 100168206.
  Inositol 1-phosphate => myo-Inositol. Inositol 1-phosphate + H2O <=> myo-Inositol + Orthophosphate (R01185, EC 3.1.3.25). Catalysed by myo-inositol-1(or 4)-monophosphatase: 100168304, 100169259.
  3-Oxopropanoate => Acetyl-CoA. 3-Oxopropanoate + CoA + NAD+ <=> Acetyl-CoA + CO2 + NADH + H+ (R00705, EC 1.2.1.18, 1.2.1.27). Catalysed by malonate-semialdehyde dehydrogenase (acetylating) / methylmalonate-semialdehyde dehydrogenase: 100168589.
  3-Oxopropanoate => Acetyl-CoA. 3-Oxopropanoate + CoA + NADP+ <=> Acetyl-CoA + CO2 + NADPH + H+ (R00706, EC 1.2.1.18). Catalysed by malonate-semialdehyde dehydrogenase (acetylating) / methylmalonate-semialdehyde dehydrogenase: 100168589.
  Glycerone phosphate => D-Glyceraldehyde 3-phosphate. D-Glyceraldehyde 3-phosphate <=> Glycerone phosphate (R01015, EC 5.3.1.1). Catalysed by triosephosphate isomerase (TIM): Tpi (100165804).
  myo-Inositol => D-Glucuronate. myo-Inositol + Oxygen <=> D-Glucuronate + H2O (R01184, EC 1.13.99.1). Catalysed by inositol oxygenase: Miox (100159576).
  myo-Inositol => 1-Phosphatidyl-D-myo-inositol. CDP-diacylglycerol + myo-Inositol <=> CMP + 1-Phosphatidyl-D-myo-inositol (R01802, EC 2.7.8.11). Catalysed by CDP-diacylglycerol--inositol 3-phosphatidyltransferase: Pis (100165692).
  1-Phosphatidyl-D-myo-inositol => 1-Phosphatidyl-1D-myo-inositol 3-phosphate. ATP + 1-Phosphatidyl-D-myo-inositol <=> ADP + 1-Phosphatidyl-1D-myo-inositol 3-phosphate (R03362, EC 2.7.1.137, 2.7.1.154). Catalysed by phosphatidylinositol 3-kinase: Pi3K59F (100166620); phosphatidylinositol-4-phosphate 3-kinase: Pi3K68D (100160780).
  1-Phosphatidyl-1D-myo-inositol 3-phosphate => 1-Phosphatidyl-D-myo-inositol. 1-Phosphatidyl-1D-myo-inositol 3-phosphate + H2O <=> 1-Phosphatidyl-D-myo-inositol + Orthophosphate (R03363, EC 3.1.3.67). Catalysed by phosphatidylinositol-3,4,5-trisphosphate 3-phosphatase and dual-specificity protein phosphatase PTEN: Pten (100163194).
  Phosphatidylinositol-3,4,5-trisphosphate => 1-Phosphatidyl-D-myo-inositol 4,5-bisphosphate. Phosphatidylinositol-3,4,5-trisphosphate + H2O <=> 1-Phosphatidyl-D-myo-inositol 4,5-bisphosphate + Orthophosphate (R04513, EC 3.1.3.67). Catalysed by phosphatidylinositol-3,4,5-trisphosphate 3-phosphatase and dual-specificity protein phosphatase PTEN: Pten.
  1-Phosphatidyl-D-myo-inositol 4,5-bisphosphate => 1-Phosphatidyl-1D-myo-inositol 4-phosphate. 1-Phosphatidyl-D-myo-inositol 4,5-bisphosphate + H2O <=> 1-Phosphatidyl-1D-myo-inositol 4-phosphate + Orthophosphate (R04404, EC 3.1.3.36). Catalysed by inositol polyphosphate 5-phosphatase INPP5B/F: Ocrl (100159919); inositol polyphosphate 5-phosphatase INPP5E: INPP5E (100160684); synaptojanin: 100162237.
  1-Phosphatidyl-1D-myo-inositol 4-phosphate => 1-Phosphatidyl-1D-myo-inositol 3,4-bisphosphate. ATP + 1-Phosphatidyl-1D-myo-inositol 4-phosphate <=> ADP + 1-Phosphatidyl-1D-myo-inositol 3,4-bisphosphate (R05795, EC 2.7.1.154). Catalysed by phosphatidylinositol-4-phosphate 3-kinase: Pi3K68D.
  1-Phosphatidyl-1D-myo-inositol 3-phosphate => 1-Phosphatidyl-1D-myo-inositol 3,5-bisphosphate. ATP + 1-Phosphatidyl-1D-myo-inositol 3-phosphate <=> ADP + 1-Phosphatidyl-1D-myo-inositol 3,5-bisphosphate (R05802, EC 2.7.1.150). Catalysed by 1-phosphatidylinositol-3-phosphate 5-kinase: fab1 (100161846).
  1-Phosphatidyl-1D-myo-inositol 3,5-bisphosphate => 1-Phosphatidyl-1D-myo-inositol 5-phosphate. 1-Phosphatidyl-1D-myo-inositol 3,5-bisphosphate + H2O <=> 1-Phosphatidyl-1D-myo-inositol 5-phosphate + Orthophosphate (R10928, EC 3.1.3.95). Catalysed by myotubularin-related protein 1/2: mtm (100160591); myotubularin-related protein 3/4: 100167896; myotubularin-related protein 6/7/8: Mtmr6 (100169408); myotubularin-related protein 14: EDTP (100163933).
  1-Phosphatidyl-1D-myo-inositol 5-phosphate => 1-Phosphatidyl-D-myo-inositol 4,5-bisphosphate. ATP + 1-Phosphatidyl-1D-myo-inositol 5-phosphate <=> ADP + 1-Phosphatidyl-D-myo-inositol 4,5-bisphosphate (R05803, EC 2.7.1.149). Catalysed by 1-phosphatidylinositol-5-phosphate 4-kinase: PIP4K (100164484).
  1-Phosphatidyl-D-myo-inositol 4,5-bisphosphate => Phosphatidylinositol-3,4,5-trisphosphate. ATP + 1-Phosphatidyl-D-myo-inositol 4,5-bisphosphate <=> ADP + Phosphatidylinositol-3,4,5-trisphosphate (R04545, EC 2.7.1.153). Catalysed by phosphatidylinositol-4,5-bisphosphate 3-kinase catalytic subunit alpha/beta/delta: Pi3K92E (100160001).
  Phosphatidylinositol-3,4,5-trisphosphate => 1-Phosphatidyl-1D-myo-inositol 3,4-bisphosphate. Phosphatidylinositol-3,4,5-trisphosphate + H2O <=> 1-Phosphatidyl-1D-myo-inositol 3,4-bisphosphate + Orthophosphate (R09827, EC 3.1.3.36). Catalysed by inositol polyphosphate 5-phosphatase INPP5B/F: Ocrl; inositol polyphosphate 5-phosphatase INPP5E: INPP5E; synaptojanin: 100162237.
  1-Phosphatidyl-1D-myo-inositol 3,5-bisphosphate => 1-Phosphatidyl-1D-myo-inositol 3-phosphate. 1-Phosphatidyl-1D-myo-inositol 3,5-bisphosphate + H2O <=> 1-Phosphatidyl-1D-myo-inositol 3-phosphate + Orthophosphate (R12124, EC 3.1.3.-). Catalysed by phosphatidylinositol 3,5-bisphosphate 5-phosphatase: FIG4 (100165350).
  1-Phosphatidyl-1D-myo-inositol 4-phosphate => 1-Phosphatidyl-D-myo-inositol. 1-Phosphatidyl-1D-myo-inositol 4-phosphate + H2O <=> 1-Phosphatidyl-D-myo-inositol + Orthophosphate (R11680, EC 3.1.3.-). Catalysed by phosphatidylinositol 4-phosphatase: Sac1 (100159265).
  D-myo-Inositol 1,4,5-trisphosphate => 1D-myo-Inositol 1,4-bisphosphate. D-myo-Inositol 1,4,5-trisphosphate + H2O <=> 1D-myo-Inositol 1,4-bisphosphate + Orthophosphate (R03394, EC 3.1.3.56). Catalysed by inositol polyphosphate 5-phosphatase INPP5A: 5PtaseI; inositol polyphosphate 5-phosphatase INPP5J/K: 100164453.
  1D-myo-Inositol 1,4-bisphosphate => myo-Inositol 4-phosphate. 1D-myo-Inositol 1,4-bisphosphate + H2O <=> myo-Inositol 4-phosphate + Orthophosphate (R03393, EC 3.1.3.57). Catalysed by inositol polyphosphate 1-phosphatase: Ipp, 103308779.
  myo-Inositol 4-phosphate => myo-Inositol. myo-Inositol 4-phosphate + H2O <=> myo-Inositol + Orthophosphate (R01186, EC 3.1.3.25). Catalysed by myo-inositol-1(or 4)-monophosphatase: 100168304, 100169259.
  D-myo-Inositol 1,4,5-trisphosphate => 1D-myo-Inositol 1,4,5,6-tetrakisphosphate. ATP + D-myo-Inositol 1,4,5-trisphosphate <=> ADP + 1D-myo-Inositol 1,4,5,6-tetrakisphosphate (R05800, EC 2.7.1.151). Catalysed by inositol-polyphosphate multikinase: 100166192.
  1D-myo-Inositol 1,4,5,6-tetrakisphosphate => 1D-myo-Inositol 1,3,4,5,6-pentakisphosphate. ATP + 1D-myo-Inositol 1,4,5,6-tetrakisphosphate <=> ADP + 1D-myo-Inositol 1,3,4,5,6-pentakisphosphate (R05801, EC 2.7.1.151). Catalysed by inositol-polyphosphate multikinase: 100166192.
  1D-myo-Inositol 1,3,4,5-tetrakisphosphate => D-myo-Inositol 1,4,5-trisphosphate. 1D-myo-Inositol 1,3,4,5-tetrakisphosphate + H2O <=> D-myo-Inositol 1,4,5-trisphosphate + Orthophosphate (R03434, EC 3.1.3.62). Catalysed by multiple inositol-polyphosphate phosphatase / 2,3-bisphosphoglycerate 3-phosphatase: 100162014, 100162318, 100167959.
  1D-myo-Inositol 1,3,4-trisphosphate => 1D-myo-Inositol 1,3,4,5-tetrakisphosphate. ATP + 1D-myo-Inositol 1,3,4-trisphosphate <=> ADP + 1D-myo-Inositol 1,3,4,5-tetrakisphosphate (R03428, EC 2.7.1.159). Catalysed by inositol-1,3,4-trisphosphate 5/6-kinase / inositol-tetrakisphosphate 1-kinase: 100159102.
  Phytic acid => 1-Diphosinositol pentakisphosphate. ATP + Phytic acid <=> ADP + 1-Diphosinositol pentakisphosphate (R05799, EC 2.7.4.24). Catalysed by inositol-hexakisphosphate/diphosphoinositol-pentakisphosphate 1-kinase: 100160929.
  5-PP-InsP5 => 1D-myo-Inositol 1,5-bis(diphosphate) 2,3,4,6-tetrakisphosphate. ATP + 5-PP-InsP5 <=> ADP + 1D-myo-Inositol 1,5-bis(diphosphate) 2,3,4,6-tetrakisphosphate (R08964, EC 2.7.4.24). Catalysed by inositol-hexakisphosphate/diphosphoinositol-pentakisphosphate 1-kinase: 100160929.
  1D-myo-Inositol 3,4,5,6-tetrakisphosphate <=> 1D-myo-Inositol 1,3,4,5,6-pentakisphosphate. ATP + 1D-myo-Inositol 3,4,5,6-tetrakisphosphate <=> ADP + 1D-myo-Inositol 1,3,4,5,6-pentakisphosphate (R03479, EC 2.7.1.134). Catalysed by inositol-1,3,4-trisphosphate 5/6-kinase / inositol-tetrakisphosphate 1-kinase: 100159102.
  D-Glucose 6-phosphate <=> 1D-myo-Inositol 3-phosphate (R07324, EC 5.5.1.4). Catalysed by myo-inositol-1-phosphate synthase: Inos (100165142).

[Modules complete in this genome]
  Inositol phosphate metabolism, PI=> PIP2 => Ins(1,4,5)P3 => Ins(1,3,4,5)P4 (M00130)
